Organism: Senegalimassilia faecalis. Proteins placed by automatic annotation (unreviewed entries).

Sub-pathway: D-glyceraldehyde 3-phosphate and glycerone phosphate from D-glucose
Step 3 of 4: diphosphate--fructose-6-phosphate 1-phosphotransferase (EC 2.7.1.90). Genes: pfp (ET524_03175, A0A4Q2K1Z4)
  beta-D-fructose 6-phosphate + diphosphate = beta-D-fructose 1,6-bisphosphate + phosphate + H(+) [RHEA:13613]

Sub-pathway: D-glyceraldehyde 3-phosphate from glycerone phosphate
Step 1 of 1: triose-phosphate isomerase (EC 5.3.1.1). Genes: tpiA (ET524_00150, A0A4Q2JW18)
  D-glyceraldehyde 3-phosphate = dihydroxyacetone phosphate [RHEA:18585]

Sub-pathway: pyruvate from D-glyceraldehyde 3-phosphate
Step 2 of 5: phosphoglycerate kinase (EC 2.7.2.3). Genes: pgk (ET524_00145, A0A4Q2JVN5)
  (2R)-3-phosphoglycerate + ATP = (2R)-3-phospho-glyceroyl phosphate + ADP [RHEA:14801]
Step 3 of 5: phosphoglycerate mutase (2,3-diphosphoglycerate-dependent) (EC 5.4.2.11); phosphoglycerate mutase (2,3-diphosphoglycerate-independent) (EC 5.4.2.12). Genes: gpmI (ET524_00155, A0A4V1QTN5)
  (2R)-2-phosphoglycerate = (2R)-3-phosphoglycerate [RHEA:15901]
Step 4 of 5: phosphopyruvate hydratase (EC 4.2.1.11). Genes: eno (ET524_05215, A0A4Q2JY05)
  (2R)-2-phosphoglycerate = phosphoenolpyruvate + H2O [RHEA:10164]
Step 5 of 5: pyruvate kinase (EC 2.7.1.40). Genes: pyk (ET524_02630, A0A4Q2JX80)
  pyruvate + ATP = phosphoenolpyruvate + ADP + H(+) [RHEA:18157]

Pathway: glycolysis (carbohydrate degradation) in Senegalimassilia faecalis.
